Atosa
Organism: Rattus norvegicus (translated from human by orthology)
Evidence: text mining, prediction, high-throughput screens or automatic expansion of pathway diagrams; not curated as such by hand
Identifier: A0A8I5ZMC3

Text-mined or predicted regulation:
A0A0G2JSI8 regulates transcription of Atosa [HTRIdb, ReMap, DoRothEA confidence D; PMID 20610535]
Transcription factors without a cited paper, each regulates transcription of Atosa: A0A8I5ZMQ8, E2f4, Esr1, Ets1, Fos, Gata3, Prdm14, Tfap2c, Tp53, Zfp263 [PAZAR, DoRothEA confidence D]; A6K2T4, Foxo1, Gtf2b, Pgr, Tfap2a [ReMap, DoRothEA confidence D]; Foxa1 [PAZAR, ReMap, DoRothEA confidence B]; Ncoa3 [ARACNe-GTEx, ReMap, DoRothEA confidence C]